Organism: Diaphorina citri. Proteins placed by automatic annotation (unreviewed entries).

Sub-pathway: sulfite from sulfate
Step 2 of 3: adenylyl-sulfate kinase (EC 2.7.1.25). Genes: LOC103517627 (A0A3Q0JAB3)
  adenosine 5'-phosphosulfate + ATP = 3'-phosphoadenylyl sulfate + ADP + H(+) [RHEA:24152]

Pathway: hydrogen sulfide biosynthesis (sulfur metabolism) in Diaphorina citri.
